MapMan bin: Phytohormone action > salicylic acid > conjugation and degradation > salicylic acid 3-hydroxylase (DLO)
Species: Gossypium hirsutum
Database: MapMan bin assignment (PLAZA 5.0)
Identifier: 11.8.3.4
Parent bin: Phytohormone action > salicylic acid > conjugation and degradation

Genes assigned to this bin (4):
- Gohir.A08G108900
- Gohir.A11G101700
- Gohir.D08G121700
- Gohir.D11G106200
